Transport, extracellular in Ureaplasma diversum NCTC 246
Subsystem of EMBL GEMs Ureaplasma diversum NCTC 246, a genome-scale metabolic model of Ureaplasma diversum NCTC 246. It holds 22 reactions and 2 genes.
The model file names no subsystems; reactions are grouped by the subsystem or pathway that their identifiers have in BiGG, VMH, KEGG or MetaCyc, so a group may be only a fragment of its pathway.

- Acetaldehyde [extracellular space] ⇌ Acetaldehyde [cytosol]. Acetaldehyde reversible transport, spontaneous (no gene).
- Acetate [extracellular space] + H+ [extracellular space] ⇌ Acetate [cytosol] + H+ [cytosol]. Acetate reversible transport via proton symport, no gene assigned.
- L-Arginine [extracellular space] + H+ [extracellular space] → L-Arginine [cytosol] + H+ [cytosol]. L arganine reversible transport via proton symport, no gene assigned.
- Benzoate [extracellular space] ⇌ Benzoate [cytosol]. Benzoate transport (diffusion), spontaneous (no gene).
- CO2 [extracellular space] ⇌ CO2 [cytosol]. CO2 transporter via diffusion, spontaneous (no gene).
- Carbon monoxide [cytosol] ⇌ Carbon monoxide [extracellular space]. CO transporter via diffusion, no gene assigned.
- Deoxyinosine [extracellular space] + H+ [extracellular space] → Deoxyinosine [cytosol] + H+ [cytosol]. Deoxyinosine transport in via proton symport, no gene assigned.
- Fe2+ [extracellular space] → Fe2+ [cytosol]. Iron  II  transport, no gene assigned.
- D-Glyceraldehyde [extracellular space] ⇌ D-Glyceraldehyde [cytosol]. Glyceraldehyde facilitated diffusion, no gene assigned.
- Reduced glutathione [extracellular space] → Reduced glutathione [cytosol]. Glutathione transport, no gene assigned.
- Guanine [extracellular space] ⇌ Guanine [cytosol]. Guanine transport, no gene assigned.
- H2O [extracellular space] ⇌ H2O [cytosol]. H2O transport via diffusion, spontaneous (no gene).
- Hydrogen sulfide [extracellular space] ⇌ Hydrogen sulfide [cytosol]. H2St, spontaneous (no gene).
- L-Lysine [extracellular space] ⇌ L-Lysine [cytosol]. LYStiDF, no gene assigned.
- 2 Phosphate [cytosol] + D-Mannose 6-phosphate [extracellular space] → D-Mannose 6-phosphate [cytosol] + 2 Phosphate [extracellular space]. Mannose-6-phosphate transport via phosphate antiport, no gene assigned.
- H+ [extracellular space] + L-Methionine [extracellular space] ⇌ H+ [cytosol] + L-Methionine [cytosol]. L methionine reversible transport via proton symport, no gene assigned.
- Ammonium [extracellular space] ⇌ Ammonium [cytosol]. Ammonia reversible transport, encoded by WP_038102816.1 (can also be spontaneous).
- O2 [extracellular space] ⇌ O2 [cytosol]. O2 transport  diffusion, spontaneous (no gene).
- Ornithine [cytosol] + Putrescine [extracellular space] ⇌ Putrescine [cytosol] + Ornithine [extracellular space]. Putrescine/ornithine antiporter, encoded by WP_038103341.1.
- H+ [extracellular space] + Thiamin [extracellular space] → H+ [cytosol] + Thiamin [cytosol]. Thiamine transport in via proton symport, no gene assigned.
- Urea [extracellular space] ⇌ Urea [cytosol]. Urea transport via facilitate diffusion, no gene assigned.
- Xanthine [extracellular space] ⇌ Xanthine [cytosol]. Xanthine reversible transport, no gene assigned.